A KEGG organism pathway
Organism: Lacunimicrobium album (Prokaryotes > Bacteria > Planctomycetota > Lacunimicrobium)
Derived from the reference map by orthology, which does not show that the pathway is active here.
Only part of this genome's gene assignments is listed here.

## Reactions
* Propanoyl-CoA <=> Propionyladenylate. Propionyladenylate + CoA <=> AMP + Propanoyl-CoA (R00926, EC 6.2.1.1). Catalysed by acetyl-CoA synthetase: acs (SH248x_001212).
* Propionyladenylate <=> Propanoate. ATP + Propanoate <=> Diphosphate + Propionyladenylate (R01354, EC 6.2.1.1). Catalysed by acetyl-CoA synthetase: acs.
* Propanoyl phosphate <=> Propanoyl-CoA. Propanoyl-CoA + Orthophosphate <=> Propanoyl phosphate + CoA (R00921, EC 2.3.1.8). Catalysed by putative phosphotransacetylase: pduL (SH248x_003181).
* Succinate <=> Succinyl-CoA. ATP + Succinate + CoA <=> ADP + Orthophosphate + Succinyl-CoA (R00405, EC 6.2.1.5). Catalysed by succinyl-CoA synthetase beta subunit: sucC (SH248x_001848).

Name of this pathway: Propanoate metabolism - Lacunimicrobium album
KEGG pathway lalu00640
Class: Metabolism > Carbohydrate metabolism
